Organism: Eucalyptus grandis
Source: MapMan bin assignment (MapMan 3, Phytozome 201)

Genes assigned to this bin (27):
LOC104415882, XM_030639001.1, EUGRSUZ_K00921, LOC104415881, LOC104416186, LOC104426954, LOC104425209, LOC104444116, LOC104417979, EUGRSUZ_F01721, LOC104424851, LOC104424264, LOC104425887, LOC104415880, LOC104420162, LOC104424265, LOC104424382, LOC104424852, EUGRSUZ_E01063, LOC104425885, LOC104444115, LOC104424850, LOC104416169, XM_030642736.1, LOC104448899,
LOC104449633, EUGRSUZ_F01728

Further genes annotated to more specific terms (6):
EUGRSUZ_B03702, EUGRSUZ_G03352, EUGRSUZ_L03272, EUGRSUZ_L03275, EUGRSUZ_L03512, LOC104452465

MapMan bin: misc > alcohol dehydrogenases
Identifier: 26.11
Parent bin: misc
Child terms with annotated genes: misc > alcohol dehydrogenases > cinnamyl alcohol dehydrogenase (6)
